# Propanoate metabolism - Desulfitobacterium nosdiversum
KEGG pathway dns00640
Organism: Desulfitobacterium nosdiversum (Prokaryotes > Bacteria > Clostridia > Desulfitobacterium)
Derived from the reference map by orthology, which does not show that the pathway is active here.
Only part of this genome's gene assignments is listed here.
Class: Metabolism > Carbohydrate metabolism

Reactions
Propanoyl phosphate <=> Propanoyl-CoA. Propanoyl-CoA + Orthophosphate <=> Propanoyl phosphate + CoA (R00921, EC 2.3.1.8). Catalysed by putative phosphotransacetylase: ACHOLT_19620.
Acetyl-CoA => Malonyl-CoA. ATP + Acetyl-CoA + HCO3- <=> ADP + Orthophosphate + Malonyl-CoA (R00742, EC 6.4.1.2). Catalysed by acetyl-CoA carboxylase, biotin carboxylase subunit: accC (ACHOLT_09890).
